Pathway: Cysteine and methionine metabolism - Candidatus Desulfobacillus denitrificans
KEGG pathway ddz00270
Organism: Candidatus Desulfobacillus denitrificans (Prokaryotes > Bacteria > Betaproteobacteria > Desulfobacillus)
The steps and any description are KEGG's general ones. This genome's genes are matched to them by orthology.
Class: Metabolism > Amino acid metabolism

Cysteine and methionine are sulfur-containing amino acids. Cysteine is synthesized from serine through different pathways in different organism groups. In bacteria and plants, cysteine is converted from serine (via acetylserine) by transfer of hydrogen sulfide. In animals, methionine-derived homocysteine is used as sulfur source and its condensation product with serine (cystathionine) is converted to cysteine. Cysteine is metabolized to pyruvate in multiple routes. Methionine is an essential amino acid, which animals cannot synthesize. In bacteria and plants, methionine is synthesized from aspartate. S-Adenosylmethionine (SAM), synthesized from methionine and ATP, is a methyl group donor in many important transfer reactions including DNA methylation for regulation of gene expression. SAM may also be used to regenerate methionine in the methionine salvage pathway.

Methionine biosynthesis, aspartate => homoserine => methionine (module M00017, partly present)
(1) L-Aspartate => 4-Phospho-L-aspartate. ATP + L-Aspartate <=> ADP + 4-Phospho-L-aspartate (R00480, EC 2.7.2.4). Catalysed by aspartate kinase: DSYM_17010.
(2) 4-Phospho-L-aspartate => L-Aspartate 4-semialdehyde. L-Aspartate 4-semialdehyde + Orthophosphate + NADP+ <=> 4-Phospho-L-aspartate + NADPH + H+ (R02291, EC 1.2.1.11). Catalysed by aspartate-semialdehyde dehydrogenase: DSYM_10500.
(3) L-Aspartate 4-semialdehyde <=> L-Homoserine. L-Homoserine + NAD+ <=> L-Aspartate 4-semialdehyde + NADH + H+ (R01773, EC 1.1.1.3). Catalysed by homoserine dehydrogenase: DSYM_18780. Alternatively: L-Homoserine + NADP+ <=> L-Aspartate 4-semialdehyde + NADPH + H+ (R01775, EC 1.1.1.3). Catalysed by homoserine dehydrogenase: DSYM_18780.
(4) L-Homoserine <=> O-Succinyl-L-homoserine. Succinyl-CoA + L-Homoserine <=> CoA + O-Succinyl-L-homoserine (R01777, EC 2.3.1.46). Catalysed by homoserine O-acetyltransferase/O-succinyltransferase: DSYM_29310.
(5) O-Succinyl-L-homoserine => L-Cystathionine. Reaction R03260. No gene is listed for this step.
(6) From the product of step 3: L-Homoserine => O-Phospho-L-homoserine. Reaction R01771. No gene is listed for this step.
(7) O-Phospho-L-homoserine => L-Cystathionine. Reaction R13363. No gene is listed for this step.
(8) L-Cystathionine => L-Homocysteine. Reaction R01286. No gene is listed for this step.
(9) L-Homocysteine => L-Methionine. 5-Methyltetrahydrofolate + L-Homocysteine <=> Tetrahydrofolate + L-Methionine (R00946, EC 2.1.1.13). Catalysed by 5-methyltetrahydrofolate--homocysteine methyltransferase: DSYM_00330.

Methionine degradation (module M00035, partly present)
(1) L-Methionine => S-Adenosyl-L-methionine. Orthophosphate + Diphosphate + S-Adenosyl-L-methionine <=> ATP + L-Methionine + H2O (R00177, EC 2.5.1.6). Catalysed by S-adenosylmethionine synthetase: DSYM_27380.
(2) S-Adenosyl-L-methionine => S-Adenosyl-L-homocysteine. Reaction R04858. No gene is listed for this step.
(3) S-Adenosyl-L-homocysteine => L-Homocysteine. S-Adenosyl-L-homocysteine + H2O <=> Adenosine + L-Homocysteine (R00192, EC 3.13.2.1). Catalysed by adenosylhomocysteinase: DSYM_27470.
(4) L-Serine + L-Homocysteine => L-Cystathionine. Reaction R01290. No gene is listed for this step.

Further reactions
* S-Adenosylmethioninamine => 5'-Methylthioadenosine. S-Adenosylmethioninamine + Putrescine <=> 5'-Methylthioadenosine + Spermidine (R01920, EC 2.5.1.16). Catalysed by spermidine synthase: DSYM_18650.
* 5'-Methylthioadenosine => S-Methyl-5-thio-D-ribose 1-phosphate. 5'-Methylthioadenosine + Orthophosphate <=> Adenine + S-Methyl-5-thio-D-ribose 1-phosphate (R01402, EC 2.4.2.28). Catalysed by purine-nucleoside/S-methyl-5'-thioadenosine phosphorylase / adenosine deaminase: DSYM_16820.
* S-Methyl-5-thio-D-ribose 1-phosphate <=> S-Methyl-5-thio-D-ribulose 1-phosphate (R04420, EC 5.3.1.23). Catalysed by methylthioribose-1-phosphate isomerase: DSYM_07850.
* 4-Methylthio-2-oxobutanoic acid => L-Methionine. 4-Methylthio-2-oxobutanoic acid + L-Glutamate <=> L-Methionine + 2-Oxoglutarate (R07396, EC 2.6.1.57). Catalysed by aromatic-amino-acid transaminase: DSYM_15210.
* L-Serine <=> O-Acetyl-L-serine. L-Serine + Acetyl-CoA <=> O-Acetyl-L-serine + CoA (R00586, EC 2.3.1.30). Catalysed by serine O-acetyltransferase: DSYM_14850.
* L-Methionine => Methanethiol. L-Methionine + H2O <=> Methanethiol + Ammonia + 2-Oxobutanoate (R00654, EC 4.4.1.11). Catalysed by methionine-gamma-lyase: DSYM_29760.
* Methanethiol => L-Methionine. O-Acetyl-L-homoserine + Methanethiol <=> L-Methionine + Acetate (R00651, EC 2.5.1.49). Catalysed by O-acetylhomoserine (thiol)-lyase: DSYM_12910, DSYM_14150, DSYM_26040.
* 5'-Methylthioadenosine => 5'-S-Methyl-5'-thioinosine. 5'-Methylthioadenosine + H2O <=> 5'-S-Methyl-5'-thioinosine + Ammonia (R09660, EC 3.5.4.31). Catalysed by 5-methylthioadenosine/S-adenosylhomocysteine deaminase: DSYM_20130.
* 5'-S-Methyl-5'-thioinosine => S-Methyl-5-thio-D-ribose 1-phosphate. 5'-S-Methyl-5'-thioinosine + Orthophosphate <=> Hypoxanthine + S-Methyl-5-thio-D-ribose 1-phosphate (R09668, EC 2.4.2.44). Catalysed by 5'-methylthioinosine phosphorylase: DSYM_14440.
* S-Inosyl-L-homocysteine => S-Adenosyl-L-homocysteine. S-Adenosyl-L-homocysteine + H2O <=> S-Inosyl-L-homocysteine + Ammonia (R00193, EC 3.5.4.28). Catalysed by 5-methylthioadenosine/S-adenosylhomocysteine deaminase: DSYM_20130.
* L-Homoserine => O-Acetyl-L-homoserine. Acetyl-CoA + L-Homoserine <=> CoA + O-Acetyl-L-homoserine (R01776, EC 2.3.1.31). Catalysed by homoserine O-acetyltransferase/O-succinyltransferase: DSYM_29310.
* O-Acetyl-L-homoserine => L-Homocysteine. O-Acetyl-L-homoserine + Hydrogen sulfide <=> L-Homocysteine + Acetate (R01287, EC 2.5.1.49). Catalysed by O-acetylhomoserine (thiol)-lyase: DSYM_12910, DSYM_14150, DSYM_26040.
* O-Acetyl-L-homoserine => L-Homocysteine. O-Acetyl-L-homoserine + Thiosulfate + Thioredoxin + H+ <=> L-Homocysteine + Sulfite + Thioredoxin disulfide + Acetate (R02026). Catalysed by O-acetylhomoserine (thiol)-lyase: DSYM_12910, DSYM_14150, DSYM_26040.
* 2-Oxobutanoate <=> (S)-2-Aminobutanoate. (S)-2-Aminobutanoate + 2-Oxoglutarate <=> 2-Oxobutanoate + L-Glutamate (R10991, EC 2.6.1.42). Catalysed by branched-chain amino acid aminotransferase: DSYM_08830.
* (S)-2-Aminobutanoate => gamma-L-Glutamyl-L-2-aminobutyrate. ATP + L-Glutamate + (S)-2-Aminobutanoate <=> ADP + Orthophosphate + gamma-L-Glutamyl-L-2-aminobutyrate (R10993, EC 6.3.2.2). Catalysed by glutamate---cysteine ligase: DSYM_00540.
* gamma-L-Glutamyl-L-2-aminobutyrate => Ophthalmate. ATP + gamma-L-Glutamyl-L-2-aminobutyrate + Glycine <=> ADP + Orthophosphate + Ophthalmate (R10994, EC 6.3.2.3). Catalysed by glutathione synthase: DSYM_00550.
* O-Succinyl-L-homoserine => L-Homocysteine. O-Succinyl-L-homoserine + Hydrogen sulfide <=> L-Homocysteine + Succinate (R01288, EC 2.5.1.-). Catalysed by O-succinylhomoserine sulfhydrylase: DSYM_10620.
* Mercaptopyruvate => Pyruvate. Mercaptopyruvate + Thioredoxin <=> Hydrogen sulfide + Pyruvate + Thioredoxin disulfide (R03105, EC 2.8.1.2). Catalysed by thiosulfate/3-mercaptopyruvate sulfurtransferase: DSYM_07530, DSYM_07570, DSYM_22700.
* L-Cysteate => HSO3- + Pyruvate. L-Cysteate + H2O <=> Pyruvate + HSO3- + Ammonia (R07634, EC 4.4.1.25). Catalysed by L-cysteate sulfo-lyase: DSYM_26300.
* O-Phospho-L-serine <=> 3-Phosphonooxypyruvate. O-Phospho-L-serine + 2-Oxoglutarate <=> 3-Phosphonooxypyruvate + L-Glutamate (R04173, EC 2.6.1.52). Catalysed by phosphoserine aminotransferase: DSYM_20100.
* 3-Phosphonooxypyruvate <=> 3-Phospho-D-glycerate. 3-Phospho-D-glycerate + NAD+ <=> 3-Phosphonooxypyruvate + NADH + H+ (R01513, EC 1.1.1.95). Catalysed by D-3-phosphoglycerate dehydrogenase / 2-oxoglutarate reductase: DSYM_20090.
* O-Acetyl-L-serine => S-Sulfo-L-cysteine. O-Acetyl-L-serine + Thiosulfate <=> S-Sulfo-L-cysteine + Acetate (R03132, EC 2.5.1.144). Catalysed by S-sulfo-L-cysteine synthase (O-acetyl-L-serine-dependent): DSYM_19970.
* (2R)-3-Sulfolactate <=> 3-Sulfopyruvate. (2R)-3-Sulfolactate + NAD+ <=> 3-Sulfopyruvate + NADH + H+ (R07136, EC 1.1.1.37). Catalysed by malate dehydrogenase: DSYM_18050.
* D-Cysteate + H2O <=> Pyruvate + HSO3- + Ammonia (R13759). Catalysed by L-cysteate sulfo-lyase: DSYM_26300.
